Organism: Spirodela polyrhiza
Source: MapMan bin assignment (MapMan store resource 545)

Genes assigned to this bin (1):
- spipo4g0036300

MapMan bin: Cytoskeleton organisation > microfilament network > actin polymerisation > Arp2/3 actin polymerization initiation complex > component Arp3
Identifier: 20.2.2.1.2
Parent bin: Cytoskeleton organisation > microfilament network > actin polymerisation > Arp2/3 actin polymerization initiation complex
